A KEGG organism pathway
Organism: Xenorhabdus poinarii (Prokaryotes > Bacteria > Enterobacteria > Xenorhabdus)
Derived from the reference map by orthology, which does not show that the pathway is active here.

## Reactions
Propenoyl-CoA <=> 3-Hydroxypropionyl-CoA. 3-Hydroxypropionyl-CoA <=> Propenoyl-CoA + H2O (R03045, EC 4.2.1.17). Catalysed by 3-hydroxyacyl-CoA dehydrogenase / enoyl-CoA hydratase / 3-hydroxybutyryl-CoA epimerase: fadJ (XPG1_1170); 3-hydroxyacyl-CoA dehydrogenase / enoyl-CoA hydratase / 3-hydroxybutyryl-CoA epimerase / enoyl-CoA isomerase: fadB (XPG1_3063).
beta-Alanine => Pantothenate. ATP + (R)-Pantoate + beta-Alanine <=> AMP + Diphosphate + Pantothenate (R02473, EC 6.3.2.1). Catalysed by pantoate--beta-alanine ligase: panC (XPG1_0603).
L-Aspartate => beta-Alanine. L-Aspartate <=> beta-Alanine + CO2 (R00489, EC 4.1.1.15). Catalysed by glutamate decarboxylase: XPG1_1925.
3-Aminopropanal => beta-Alanine. 3-Aminopropanal + NAD+ + H2O <=> beta-Alanine + NADH + H+ (R00904, EC 1.2.1.3). Catalysed by aldehyde dehydrogenase (NAD+): aldA (XPG1_0638).
4-Aminobutyraldehyde => 4-Aminobutanoate. 4-Aminobutyraldehyde + NAD+ + H2O <=> 4-Aminobutanoate + NADH + H+ (R02549, EC 1.2.1.3). Catalysed by aldehyde dehydrogenase (NAD+): aldA.

This pathway is beta-Alanine metabolism - Xenorhabdus poinarii.
KEGG pathway xpo00410
Class: Metabolism > Metabolism of other amino acids
